Pinene, camphor and geraniol degradation - Alteromonas mediterranea U8
KEGG pathway amao00907
Organism: Alteromonas mediterranea U8 (Prokaryotes > Bacteria > other Gammaproteobacteria > Alteromonas)
Genes are placed on KEGG's reference pathway by orthology. The organism may not use every step.
Class: Metabolism > Metabolism of terpenoids and polyketides

Reactions
- Geraniol => Geranial. Geraniol + NADP+ <=> Geranial + NADPH + H+ (R03581, EC 1.1.1.183). Catalysed by alcohol/geraniol dehydrogenase (NADP+): I634_07325.
- 3-Hydroxy-3-(4-methylpent-3-en-1-yl)glutaryl-CoA => 7-Methyl-3-oxo-6-octenoyl-CoA. 3-Hydroxy-3-(4-methylpent-3-en-1-yl)glutaryl-CoA <=> 7-Methyl-3-oxo-6-octenoyl-CoA + Acetate (R08090, EC 4.1.3.4). Catalysed by hydroxymethylglutaryl-CoA lyase: I634_08100.
- 7-Methyl-3-oxo-6-octenoyl-CoA => 5-Methylhex-4-enoyl-CoA. 7-Methyl-3-oxo-6-octenoyl-CoA + CoA <=> 5-Methylhex-4-enoyl-CoA + Acetyl-CoA (R08091, EC 2.3.1.16). Catalysed by acetyl-CoA acyltransferase: fadA (I634_03135), fadI (I634_06270), I634_08470.
- (2E)-5-Methylhexa-2,4-dienoyl-CoA => 3-Hydroxy-5-methylhex-4-enoyl-CoA. (2E)-5-Methylhexa-2,4-dienoyl-CoA + H2O <=> 3-Hydroxy-5-methylhex-4-enoyl-CoA (R08093, EC 4.2.1.17). Catalysed by 3-hydroxyacyl-CoA dehydrogenase / enoyl-CoA hydratase / 3-hydroxybutyryl-CoA epimerase: fadJ (I634_06275); 3-hydroxyacyl-CoA dehydrogenase / enoyl-CoA hydratase / 3-hydroxybutyryl-CoA epimerase / enoyl-CoA isomerase: fadB (I634_03140).
- 3-Hydroxy-5-methylhex-4-enoyl-CoA => 5-Methyl-3-oxo-4-hexenoyl-CoA. 3-Hydroxy-5-methylhex-4-enoyl-CoA + NAD+ <=> 5-Methyl-3-oxo-4-hexenoyl-CoA + NADH + H+ (R08094, EC 1.1.1.35). Catalysed by 3-hydroxyacyl-CoA dehydrogenase / enoyl-CoA hydratase / 3-hydroxybutyryl-CoA epimerase: fadJ; 3-hydroxyacyl-CoA dehydrogenase / enoyl-CoA hydratase / 3-hydroxybutyryl-CoA epimerase / enoyl-CoA isomerase: fadB.
- 5-Methyl-3-oxo-4-hexenoyl-CoA => 3-Methylcrotonyl-CoA. 5-Methyl-3-oxo-4-hexenoyl-CoA + CoA <=> 3-Methylcrotonyl-CoA + Acetyl-CoA (R08095, EC 2.3.1.16). Catalysed by acetyl-CoA acyltransferase: fadA, fadI, I634_08470.
- cis-2-Methyl-5-isopropylhexa-2,5-dienoyl-CoA => 3-Hydroxy-2,6-dimethyl-5-methylene-heptanoyl-CoA. cis-2-Methyl-5-isopropylhexa-2,5-dienoyl-CoA + H2O <=> 3-Hydroxy-2,6-dimethyl-5-methylene-heptanoyl-CoA (R06411, EC 4.2.1.17). Catalysed by 3-hydroxyacyl-CoA dehydrogenase / enoyl-CoA hydratase / 3-hydroxybutyryl-CoA epimerase: fadJ; 3-hydroxyacyl-CoA dehydrogenase / enoyl-CoA hydratase / 3-hydroxybutyryl-CoA epimerase / enoyl-CoA isomerase: fadB.
- trans-2-Methyl-5-isopropylhexa-2,5-dienoyl-CoA => 3-Hydroxy-2,6-dimethyl-5-methylene-heptanoyl-CoA. trans-2-Methyl-5-isopropylhexa-2,5-dienoyl-CoA + H2O <=> 3-Hydroxy-2,6-dimethyl-5-methylene-heptanoyl-CoA (R06412, EC 4.2.1.17). Catalysed by 3-hydroxyacyl-CoA dehydrogenase / enoyl-CoA hydratase / 3-hydroxybutyryl-CoA epimerase: fadJ; 3-hydroxyacyl-CoA dehydrogenase / enoyl-CoA hydratase / 3-hydroxybutyryl-CoA epimerase / enoyl-CoA isomerase: fadB.
- Nerol => cis-Citral. Nerol + NADP+ <=> cis-Citral + NADPH + H+ (R08083, EC 1.1.1.183). Catalysed by alcohol/geraniol dehydrogenase (NADP+): I634_07325.
